Tyrosine metabolism in Vulcanisaeta distributa (strain DSM 14429 / JCM 11212 / NBRC 100878 / IC-017)
Subsystem of Path2Models BMID000000141515, a genome-scale metabolic model of Vulcanisaeta distributa (strain DSM 14429 / JCM 11212 / NBRC 100878 / IC-017). It holds 8 reactions and 7 genes.
The model assigns no subsystems; reactions are grouped by the KEGG pathway of their KEGG reaction, so a group may be only a fragment of its pathway. Arrows are two-way because the pipeline did not curate directions.

- 2-oxoglutarate + L-tyrosine zwitterion ⇌ 3-(4-hydroxyphenyl)pyruvate + L-glutamate in the intracellular. L-tyrosine:2-oxoglutarate aminotransferase (EC 2.6.1.1, 2.6.1.5, 2.6.1.57, 2.6.1.9), encoded by VDIS_RS00995 [Vdis_0203] or VDIS_RS07940 [Vdis_1616] or VDIS_RS12260 [Vdis_2492] or VDIS_RS02940 [Vdis_0604]. KEGG R00734.
- H(+) + H2O + dioxygen + L-tyrosine zwitterion ⇌ H(+) + NH4(+) + 3-(4-hydroxyphenyl)pyruvate + hydrogen peroxide in the intracellular. L-Tyrosine:oxygen oxidoreductase (deaminating) (EC 1.4.3.2), encoded by VDIS_RS00995 [Vdis_0203] or VDIS_RS02940 [Vdis_0604] or VDIS_RS07940 [Vdis_1616] or VDIS_RS12260 [Vdis_2492]. KEGG R00729.
- pyruvate + L-tyrosine zwitterion ⇌ 3-(4-hydroxyphenyl)pyruvate + L-alanine zwitterion in the intracellular. L-tyrosine:pyruvate aminotransferase (EC 2.6.1.58), encoded by VDIS_RS00995 [Vdis_0203] or VDIS_RS02940 [Vdis_0604] or VDIS_RS07940 [Vdis_1616] or VDIS_RS12260 [Vdis_2492]. KEGG R09254.
- H2O + 4-fumarylacetoacetate(2-) ⇌ H(+) + acetoacetate + fumarate(2-) in the intracellular. 4-fumarylacetoacetate fumarylhydrolase (EC 3.7.1.2), encoded by MetaCyc_GHT7_1932_MONOMER. KEGG R01364.
- 3,4-dihydroxyphenylethyleneglycol + NAD(+) ⇌ H(+) + NADH(2-) + 3,4-dihydroxymandelaldehyde in the intracellular. 3,4-dihydroxyphenylethyleneglycol:NAD+ oxidoreductase (EC 1.1.1.1), encoded by VDIS_RS07185 [Vdis_1460]. KEGG R04880.
- H(+) + H(+) + NADH(2-) + 3,4-dihydroxymandelate ⇌ 3,4-dihydroxymandelaldehyde + H2O + NAD(+) in the intracellular. 3,4-Dihydroxymandelaldehyde:NAD+ oxidoreductase (EC 1.2.1.3, 1.2.1.5), encoded by MetaCyc_GHT7_1681_MONOMER. KEGG R04882.
- 2 H(+) + NADH(2-) + (3,4-dihydroxyphenyl)acetate ⇌ 3,4-dihydroxyphenylacetaldehyde + H2O + NAD(+) in the intracellular. 3,4-Dihydroxyphenylacetaldehyde:NAD+ oxidoreductase (EC 1.2.1.29, 1.2.1.3, 1.2.1.5), encoded by MetaCyc_GHT7_1681_MONOMER. KEGG R03300.
- 2 H(+) + NADH(2-) + vanillylmandelate ⇌ 3-methoxy-4-hydroxyphenylglycolaldehyde + H2O + NAD(+) in the intracellular. 3-Methoxy-4-hydroxyphenylglycolaldehyde:NAD+ oxidoreductase (EC 1.2.1.3, 1.2.1.5), encoded by MetaCyc_GHT7_1681_MONOMER. KEGG R04891.

Genes: VDIS_RS07185, VDIS_RS00995, VDIS_RS07940, VDIS_RS12260, VDIS_RS02940, MetaCyc_GHT7_1681_MONOMER, MetaCyc_GHT7_1932_MONOMER